Pathway: RNA degradation - Corynebacterium appendicis
KEGG pathway capp03018
Organism: Corynebacterium appendicis (Prokaryotes > Bacteria > Actinomycetota > Corynebacterium)
Genes are placed on KEGG's reference pathway by orthology. The organism may not use every step.
Class: Genetic Information Processing > Folding, sorting and degradation

## Genes
  pnp (CAPP_07205): Polyribonucleotide nucleotidyltransferase [K00962; EC 2.7.7.8]
  eno (CAPP_08395): Enolase [K01689; EC 4.2.1.11]
  CAPP_04875: transcription termination factor Rho [K03628]
  dnaK (CAPP_10290): molecular chaperone DnaK [K04043]
  groL1 (CAPP_01910): 60 kDa chaperonin 1 [K04077; EC 5.6.1.7]
  groL2 (CAPP_09965): 60 kDa chaperonin 1 [K04077; EC 5.6.1.7]
  deaD (CAPP_04625): ATP-dependent RNA helicase DeaD [K05592; EC 5.6.2.7]
  rng (CAPP_08860): Ribonuclease G [K08300; EC 3.1.26.12]
  CAPP_07165: ribonuclease J [K12574; EC 3.1.-.-]
  CAPP_03635: Polyphosphate kinase 2 (PPK2) [K22468; EC 2.7.4.34]
  CAPP_09950: Polyphosphate kinase 2 (PPK2) [K22468; EC 2.7.4.34]
